Organism: Punica granatum
Source: MapMan bin assignment (PLAZA 5.0)

Genes assigned to this bin (1):
- PGR119G2093

MapMan bin: External stimuli response > light > UV-A/blue light > PLP-mediated photoperception > photoreceptor (PLP)
Identifier: 26.1.2.4.1
Parent bin: External stimuli response > light > UV-A/blue light > PLP-mediated photoperception
